Organism: Acinetobacter kookii. Proteins placed by automatic annotation (unreviewed entries).

Member: anhydro-N-acetylmuramic acid kinase (EC 2.7.1.170). Genes: anmK (SAMN05421732_1154, A0A1G6PRK5)
  1,6-anhydro-N-acetyl-beta-muramate + ATP + H2O = N-acetyl-D-muramate 6-phosphate + ADP + H(+) [RHEA:24952]
Member: UDP-N-acetylmuramate L-alanyl-gamma-D-glutamyl-meso-2,6-diaminoheptanedioate ligase (EC 6.3.2.45). Genes: mpl (SAMN05421732_1159, A0A1G6PUG8)
  UDP-N-acetyl-alpha-D-muramate + L-alanyl-gamma-D-glutamyl-meso-2,6-diaminopimelate + ATP = UDP-N-acetyl-alpha-D-muramoyl-L-alanyl-gamma-D-glutamyl-meso-2,6-diaminopimelate + ADP + phosphate + H(+) [RHEA:29563]
Other members. Genes: nagZ (SAMN05421732_11410, A0A1G6PM14)

Pathway: peptidoglycan recycling (cell wall biogenesis) in Acinetobacter kookii.
